Organism: Panicum hallii
Source: MapMan bin assignment (PLAZA 5.0)

Genes assigned to this bin (1):
- Pahal.9G488500

MapMan bin: Cellular respiration > oxidative phosphorylation > NADH dehydrogenase complex > non-core modules > alpha subcomplex > component NDUFA5
Identifier: 2.4.1.4.1.4
Parent bin: Cellular respiration > oxidative phosphorylation > NADH dehydrogenase complex > non-core modules > alpha subcomplex
